7-cyano-7-deazaguanine biosynthesis in Streptomyces abyssalis

Class: Purine metabolism. Proteins placed by automatic annotation (unreviewed entries).

Member: 6-carboxytetrahydropterin synthase (EC 4.1.2.50). Genes: AN215_05830 (A0A1E7JSV8)
  7,8-dihydroneopterin 3'-triphosphate + H2O = 6-carboxy-5,6,7,8-tetrahydropterin + triphosphate + acetaldehyde + 2 H(+) [RHEA:27966]
